Organism: Eucalyptus grandis
Source: MapMan bin assignment (MapMan 3, Phytozome 201)

Phosphoglucomutase (2):
LOC104421789, EUGRSUZ_L01855

Glucose-6-phosphate isomerase (2):
LOC104444709, LOC104430482

Phosphofructokinase (8):
- EUGRSUZ_F03086
- EUGRSUZ_I00555
- EUGRSUZ_L01027
- LOC104436270 (ATP-dependent 6-phosphofructokinase 6)
- LOC104436541 (ATP-dependent 6-phosphofructokinase 3)
- LOC104437807 (ATP-dependent 6-phosphofructokinase 6)
- LOC104449962 (ATP-dependent 6-phosphofructokinase 4, chloroplastic)
- PFK

Pyruvate kinase (3):
LOC104425368, LOC104454120, XM_030653245.1

MapMan bin: glycolysis > plastid branch
Identifier: 4.2
Parent bin: glycolysis
Child terms with annotated genes: glycolysis > plastid branch > phosphoglucomutase (PGM) (2); glycolysis > plastid branch > glucose-6-phosphate isomerase (2); glycolysis > plastid branch > phosphofructokinase (PFK) (8); glycolysis > plastid branch > pyruvate kinase (PK) (3)
